Organism: Triticum dicoccoides
Source: MapMan bin assignment (PLAZA 5.0)

Genes assigned to this bin (4):
TRIDC7BG037240, TRIDC7AG045300, TRIDC2BG008880, LOC119353033

MapMan bin: Protein biosynthesis > organelle machinery > mitochondrial ribosome > large ribosomal subunit proteome > component mtRPL30
Identifier: 17.7.1.1.27
Parent bin: Protein biosynthesis > organelle machinery > mitochondrial ribosome > large ribosomal subunit proteome
